EMBL GEMs Salsuginibacillus kocurii DSM 18087: Glycerophospholipid metabolism
Organism: Salsuginibacillus kocurii DSM 18087
108 reactions and 15 genes.
The model file names no subsystems; reactions are grouped by the subsystem or pathway that their identifiers have in BiGG, VMH, KEGG or MetaCyc, so a group may be only a fragment of its pathway.

- Dodecanoyl-ACP (n-C12:0ACP) + H+ + Phosphate -> Acyl carrier protein + Dodecanoly-phosphate (n-C12:0) in the cytosol. Acyl-(acyl carrier protein):phosphate acyltransferase (C12:0), encoded by WP_018922589.1.
- Dodecanoly-phosphate (n-C12:0) + Glycerol 3-phosphate -> 1-dodecanoyl-sn-glycerol 3-phosphate + H+ + Phosphate in the cytosol. Acyl-phosphate:glycerol-3-phosphate acyltransferase (C12:0), encoded by WP_018922222.1.
- 1-dodecanoyl-sn-glycerol 3-phosphate + Dodecanoyl-ACP (n-C12:0ACP) -> Acyl carrier protein + 1,2-didodecanoyl-sn-glycerol 3-phosphate in the cytosol. 1-tetradecanoyl-sn-glycerol 3-phosphate O-acyltransferase (n-C12:0) (EC 2.3.1.51), no gene assigned.
- CTP + H+ + 1,2-didodecanoyl-sn-glycerol 3-phosphate -> CDP-1,2-didodecanoylglycerol + Diphosphate in the cytosol. CDP-diacylglycerol synthetase (n-C12:0) (EC 2.7.7.41), encoded by WP_018921722.1.
- CDP-1,2-didodecanoylglycerol + Glycerol 3-phosphate -> CMP + H+ + Phosphatidylglycerophosphate (didodecanoyl, n-C12:0) in the cytosol. Phosphatidylglycerol synthase (n-C12:0) (EC 2.7.8.5), no gene assigned.
- CDP-1,2-didodecanoylglycerol + L-Serine -> CMP + H+ + Phosphatidylserine (didodecanoyl, n-C12:0) in the cytosol. Phosphatidylserine syntase (n-C12:0) (EC 2.7.8.8), encoded by WP_018923668.1.
- H+ + Phosphatidylserine (didodecanoyl, n-C12:0) -> CO2 + Phosphatidylethanolamine (didodecanoyl, n-C12:0) in the cytosol. Phosphatidylserine decarboxylase (n-C12:0) (EC 4.1.1.65), no gene assigned.
- H+ + Myristoyl-ACP (n-C14:0ACP) + Phosphate -> Acyl carrier protein + Tetradecanoyl-phosphate (n-C14:0) in the cytosol. Acyl-(acyl carrier protein):phosphate acyltransferase (C14:0), encoded by WP_018922589.1.
- Glycerol 3-phosphate + Tetradecanoyl-phosphate (n-C14:0) -> 1-tetradecanoyl-sn-glycerol 3-phosphate + H+ + Phosphate in the cytosol. Acyl-phosphate:glycerol-3-phosphate acyltransferase (C14:0), encoded by WP_018922222.1.
- 1-tetradecanoyl-sn-glycerol 3-phosphate + Myristoyl-ACP (n-C14:0ACP) -> Acyl carrier protein + 1,2-ditetradecanoyl-sn-glycerol 3-phosphate in the cytosol. 1-tetradecanoyl-sn-glycerol 3-phosphate O-acyltransferase (n-C14:0) (EC 2.3.1.51), no gene assigned.
- CTP + H+ + 1,2-ditetradecanoyl-sn-glycerol 3-phosphate -> CDP-1,2-ditetradecanoylglycerol + Diphosphate in the cytosol. CDP-diacylglycerol synthetase (n-C14:0) (EC 2.7.7.41), encoded by WP_018921722.1.
- CDP-1,2-ditetradecanoylglycerol + Glycerol 3-phosphate -> CMP + H+ + Phosphatidylglycerophosphate (ditetradecanoyl, n-C14:0) in the cytosol. Phosphatidylglycerol synthase (n-C14:0), no gene assigned.
- H2O + 1,2-ditetradecanoyl-sn-glycerol 3-phosphate -> 1,2-Diacyl-sn-glycerol (ditetradecanoyl, n-C14:0) + Phosphate in the cytosol. Phosphatidate phosphatase (n-C14:0), no gene assigned.
- 1,2-Diacyl-sn-glycerol (ditetradecanoyl, n-C14:0) + ATP -> ADP + H+ + 1,2-ditetradecanoyl-sn-glycerol 3-phosphate in the cytosol. Diacylglycerol kinase (n-C14:0), encoded by WP_018922757.1.
- H+ + Phosphate + Cis-tetradec-7-enoyl-[acyl-carrier protein] (n-C14:1) -> Acyl carrier protein + Tetradecanoyl-phosphate (n-C14:1) in the cytosol. Acyl-(acyl carrier protein):phosphate acyltransferase (C14:1), encoded by WP_018922589.1.
- Glycerol 3-phosphate + Tetradecanoyl-phosphate (n-C14:1) -> 1-tetradec-7-enoyl-sn-glycerol 3-phosphate + H+ + Phosphate in the cytosol. Acyl-phosphate:glycerol-3-phosphate acyltransferase (C14:1), encoded by WP_018922222.1.
- 1-tetradec-7-enoyl-sn-glycerol 3-phosphate + Cis-tetradec-7-enoyl-[acyl-carrier protein] (n-C14:1) -> Acyl carrier protein + 1,2-ditetradec-7-enoyl-sn-glycerol 3-phosphate in the cytosol. 1-tetradec-7-enoyl-sn-glycerol 3-phosphate O-acyltransferase (n-C14:1) (EC 2.3.1.51), no gene assigned.
- CTP + H+ + 1,2-ditetradec-7-enoyl-sn-glycerol 3-phosphate -> CDP-1,2-ditetradec-7-enoylglycerol + Diphosphate in the cytosol. CDP-diacylglycerol synthetase (n-C14:1) (EC 2.7.7.41), no gene assigned.
- CDP-1,2-ditetradec-7-enoylglycerol + Glycerol 3-phosphate -> CMP + H+ + Phosphatidylglycerophosphate (ditetradec-7-enoyl, n-C14:1) in the cytosol. Phosphatidylglycerol synthase (n-C14:1), no gene assigned.
- H+ + Palmitoyl-ACP (n-C16:0ACP) + Phosphate -> Acyl carrier protein + Hexadecanoyl-phosphate (n-C16:0) in the cytosol. Acyl-(acyl carrier protein):phosphate acyltransferase (C16:0), encoded by WP_018922589.1.
- Glycerol 3-phosphate + Hexadecanoyl-phosphate (n-C16:0) -> 1-hexadecanoyl-sn-glycerol 3-phosphate + H+ + Phosphate in the cytosol. Acyl-phosphate:glycerol-3-phosphate acyltransferase (C16:0), encoded by WP_018922222.1.
- 1-hexadecanoyl-sn-glycerol 3-phosphate + Palmitoyl-ACP (n-C16:0ACP) -> Acyl carrier protein + 1,2-dihexadecanoyl-sn-glycerol 3-phosphate in the cytosol. 1-hexadecanoyl-sn-glycerol 3-phosphate O-acyltransferase (n-C16:0) (EC 2.3.1.51), encoded by WP_018922217.1 or WP_018922765.1.
- CTP + H+ + 1,2-dihexadecanoyl-sn-glycerol 3-phosphate -> CDP-1,2-dihexadecanoylglycerol + Diphosphate in the cytosol. CDP-diacylglycerol synthetase (n-C16:0) (EC 2.7.7.41), encoded by WP_018921722.1.
- CDP-1,2-dihexadecanoylglycerol + L-Serine -> CMP + H+ + Phosphatidylserine (dihexadecanoyl, n-C16:0) in the cytosol. Phosphatidylserine syntase (n-C16:0) (EC 2.7.8.8), encoded by WP_018923668.1.
- H+ + Phosphatidylserine (dihexadecanoyl, n-C16:0) -> CO2 + Phosphatidylethanolamine (dihexadecanoyl, n-C16:0) in the cytosol. Phosphatidylserine decarboxylase (n-C16:0) (EC 4.1.1.65), no gene assigned.
- H+ + Cis-hexadec-9-enoyl-[acyl-carrier protein] (n-C16:1) + Phosphate -> Acyl carrier protein + Hexadecanoyl-phosphate (n-C16:1) in the cytosol. Acyl-(acyl carrier protein):phosphate acyltransferase (C16:1), encoded by WP_018922589.1.
- Glycerol 3-phosphate + Hexadecanoyl-phosphate (n-C16:1) -> 1-hexadec-9-enoyl-sn-glycerol 3-phosphate + H+ + Phosphate in the cytosol. Acyl-phosphate:glycerol-3-phosphate acyltransferase (C16:1), encoded by WP_018922222.1.
- 1-hexadec-9-enoyl-sn-glycerol 3-phosphate + Cis-hexadec-9-enoyl-[acyl-carrier protein] (n-C16:1) -> Acyl carrier protein + 1,2-dihexadec-9-enoyl-sn-glycerol 3-phosphate in the cytosol. 1-hexadec-7-enoyl-sn-glycerol 3-phosphate O-acyltransferase (n-C16:1) (EC 2.3.1.51), encoded by WP_018922217.1.
- CTP + H+ + 1,2-dihexadec-9-enoyl-sn-glycerol 3-phosphate -> CDP-1,2-dihexadec-9-enoylglycerol + Diphosphate in the cytosol. CDP-diacylglycerol synthetase (n-C16:1) (EC 2.7.7.41), encoded by WP_018921722.1.
- CDP-1,2-dihexadec-9-enoylglycerol + Glycerol 3-phosphate -> CMP + H+ + Phosphatidylglycerophosphate (dihexadec-9-enoyl, n-C16:1) in the cytosol. Phosphatidylglycerol synthase (n-C16:1) (EC 2.7.8.5), no gene assigned.
- CDP-1,2-dihexadec-9-enoylglycerol + L-Serine -> CMP + H+ + Phosphatidylserine (dihexadec-9-enoyl, n-C16:1) in the cytosol. Phosphatidylserine syntase (n-C16:1) (EC 2.7.8.8), encoded by WP_018923668.1.
- H+ + Phosphatidylserine (dihexadec-9-enoyl, n-C16:1) -> CO2 + Phosphatidylethanolamine (dihexadec-9enoyl, n-C16:1) in the cytosol. Phosphatidylserine decarboxylase (n-C16:1) (EC 4.1.1.65), no gene assigned.
- H+ + Octadecanoyl-ACP (n-C18:0ACP) + Phosphate -> Acyl carrier protein + Octadecanoyl-phosphate (n-C18:0) in the cytosol. Acyl-(acyl carrier protein):phosphate acyltransferase (C18:0), encoded by WP_018922589.1.
- Glycerol 3-phosphate + Octadecanoyl-phosphate (n-C18:0) -> 1-octadecanoyl-sn-glycerol 3-phosphate + H+ + Phosphate in the cytosol. Acyl-phosphate:glycerol-3-phosphate acyltransferase (C18:0), encoded by WP_018922222.1.
- 1-octadecanoyl-sn-glycerol 3-phosphate + Octadecanoyl-ACP (n-C18:0ACP) -> Acyl carrier protein + 1,2-dioctadecanoyl-sn-glycerol 3-phosphate in the cytosol. 1-octadecanoyl-sn-glycerol 3-phosphate O-acyltransferase (n-C18:0) (EC 2.3.1.51), encoded by WP_018922217.1.
- CTP + H+ + 1,2-dioctadecanoyl-sn-glycerol 3-phosphate -> CDP-1,2-dioctadecanoylglycerol + Diphosphate in the cytosol. CDP-diacylglycerol synthetase (n-C18:0) (EC 2.7.7.41), encoded by WP_018921722.1.
- CDP-1,2-dioctadecanoylglycerol + L-Serine -> CMP + H+ + Phosphatidylserine (dioctadecanoyl, n-C18:0) in the cytosol. Phosphatidylserine syntase (n-C18:0) (EC 2.7.8.8), encoded by WP_018923668.1.
- H+ + Phosphatidylserine (dioctadecanoyl, n-C18:0) -> CO2 + Phosphatidylethanolamine (dioctadecanoyl, n-C18:0) in the cytosol. Phosphatidylserine decarboxylase (n-C18:0) (EC 4.1.1.65), no gene assigned.
- H+ + Cis-octadec-11-enoyl-[acyl-carrier protein] (n-C18:1) + Phosphate -> Acyl carrier protein + Octadecanoyl-phosphate (n-C18:1) in the cytosol. Acyl-(acyl carrier protein):phosphate acyltransferase (C18:1), encoded by WP_018922589.1.
- Glycerol 3-phosphate + Octadecanoyl-phosphate (n-C18:1) -> 1-octadec-11-enoyl-sn-glycerol 3-phosphate + H+ + Phosphate in the cytosol. Acyl-phosphate:glycerol-3-phosphate acyltransferase (C18:1), encoded by WP_018922222.1.
- 1-octadec-11-enoyl-sn-glycerol 3-phosphate + Cis-octadec-11-enoyl-[acyl-carrier protein] (n-C18:1) -> Acyl carrier protein + 1,2-dioctadec-11-enoyl-sn-glycerol 3-phosphate in the cytosol. 1-octadec-7-enoyl-sn-glycerol 3-phosphate O-acyltransferase (n-C18:1) (EC 2.3.1.51), encoded by WP_018922217.1.
- CTP + H+ + 1,2-dioctadec-11-enoyl-sn-glycerol 3-phosphate -> CDP-1,2-dioctadec-11-enoylglycerol + Diphosphate in the cytosol. CDP-diacylglycerol synthetase (n-C18:1) (EC 2.7.7.41), encoded by WP_018921722.1.
- CDP-1,2-dioctadec-11-enoylglycerol + Glycerol 3-phosphate -> CMP + H+ + Phosphatidylglycerophosphate (dioctadec-11-enoyl, n-C18:1) in the cytosol. Phosphatidylglycerol synthase (n-C18:1) (EC 2.7.8.5), no gene assigned.
- CDP-1,2-dioctadec-11-enoylglycerol + L-Serine -> CMP + H+ + Phosphatidylserine (dioctadec-11-enoyl, n-C18:1) in the cytosol. Phosphatidylserine syntase (n-C18:1) (EC 2.7.8.8), encoded by WP_018923668.1.
- H+ + Phosphatidylserine (dioctadec-11-enoyl, n-C18:1) -> CO2 + Phosphatidylethanolamine (dioctadec-11-enoyl, n-C18:1) in the cytosol. Phosphatidylserine decarboxylase (n-C18:1) (EC 4.1.1.65), no gene assigned.
- 1,2-Diacyl-sn-glycerol (didodecanoyl, n-C12:0) + ATP -> ADP + H+ + 1,2-didodecanoyl-sn-glycerol 3-phosphate in the cytosol. Diacylglycerol kinase (n-C12:0), encoded by WP_018922757.1.
- 1,2-Diacyl-sn-glycerol (ditetradec-7-enoyl, n-C14:1) + ATP -> ADP + H+ + 1,2-ditetradec-7-enoyl-sn-glycerol 3-phosphate in the cytosol. Diacylglycerol kinase (n-C14:1), encoded by WP_018922757.1.
- 1,2-Diacyl-sn-glycerol (dihexadec-9-enoyl, n-C16:1) + ATP -> ADP + H+ + 1,2-dihexadec-9-enoyl-sn-glycerol 3-phosphate in the cytosol. Diacylglycerol kinase (n-C16:1), encoded by WP_018922757.1.
- 1,2-Diacyl-sn-glycerol (dioctadec-11-enoyl, n-C18:1) + ATP -> ADP + H+ + 1,2-dioctadec-11-enoyl-sn-glycerol 3-phosphate in the cytosol. Diacylglycerol kinase (n-C18:1), encoded by WP_018922757.1.
- 2-tetradecanoyl-sn-glycerol 3-phosphate + H2O -> Glycerol 3-phosphate + 2 H+ + Tetradecanoate (n-C14:0) in the cytosol. Lysophospholipase L2 (2-acylglycerophosphotidate, n-C14:0) (EC 3.1.1.5), no gene assigned.
- Dodecanoyl-ACP (n-C12:0ACP) + Glycerol 3-phosphate -> 1-dodecanoyl-sn-glycerol 3-phosphate + Acyl carrier protein in the cytosol. Glycerol-3-phosphate acyltransferase (C12:0) (EC 2.3.1.15), encoded by WP_018922589.1.
- Glycerol 3-phosphate + Myristoyl-ACP (n-C14:0ACP) -> 1-tetradecanoyl-sn-glycerol 3-phosphate + Acyl carrier protein in the cytosol. Glycerol-3-phosphate acyltransferase (C14:0) (EC 2.3.1.15), encoded by WP_018922589.1.
- Glycerol 3-phosphate + Palmitoyl-ACP (n-C16:0ACP) -> 1-hexadecanoyl-sn-glycerol 3-phosphate + Acyl carrier protein in the cytosol. Glycerol-3-phosphate acyltransferase (C16:0) (EC 2.3.1.15), encoded by WP_018922222.1 or WP_018922589.1.
- Glycerol 3-phosphate + Cis-hexadec-9-enoyl-[acyl-carrier protein] (n-C16:1) -> 1-hexadec-9-enoyl-sn-glycerol 3-phosphate + Acyl carrier protein in the cytosol. Glycerol-3-phosphate acyltransferase (C16:1) (EC 2.3.1.15), encoded by WP_018922222.1 or WP_018922589.1.
- Glycerol 3-phosphate + Octadecanoyl-ACP (n-C18:0ACP) -> 1-octadecanoyl-sn-glycerol 3-phosphate + Acyl carrier protein in the cytosol. Glycerol-3-phosphate acyltransferase (C18:0) (EC 2.3.1.15), encoded by WP_018922222.1 or WP_018922589.1.
- Glycerol 3-phosphate + Cis-octadec-11-enoyl-[acyl-carrier protein] (n-C18:1) -> 1-octadec-11-enoyl-sn-glycerol 3-phosphate + Acyl carrier protein in the cytosol. Glycerol-3-phosphate acyltransferase (C18:1) (EC 2.3.1.15), encoded by WP_018922222.1 or WP_018922589.1.
- Glycerol 3-phosphate + NAD+ <-> Dihydroxyacetone phosphate + H+ + NADH in the cytosol. Glycerol-3-phosphate dehydrogenase (NAD) (EC 1.1.1.94), encoded by WP_018922223.1 or WP_018923052.1.
- Glycerol 3-phosphate + Menaquinone 7 -> Dihydroxyacetone phosphate + Menaquinol 7 in the cytosol. Glycerol 3 phosphate dehydrogenase  menaquinone 7, encoded by WP_018921970.1.
- 2-Acyl-sn-glycero-3-phosphoethanolamine (n-C14:0) + ATP + Tetradecanoate (n-C14:0) -> AMP + Phosphatidylethanolamine (ditetradecanoyl, n-C14:0) + Diphosphate in the cytosol. 2-acyl-glycerophospho-ethanolamine acyltransferase (n-C14:0), encoded by WP_018924776.1.
- 2-Acyl-sn-glycero-3-phosphoglycerol (n-C14:0) + ATP + Tetradecanoate (n-C14:0) -> AMP + Phosphatidylglycerol (ditetradecanoyl, n-C14:0) + Diphosphate in the cytosol. 2-acyl-glycerophospho-glycerol acyltransferase (n-C14:0), encoded by WP_018924776.1.
- 2-tetradec-7-enoyl-sn-glycerol 3-phosphate + H2O -> Glycerol 3-phosphate + 2 H+ + Tetradecenoate (n-C14:1) in the cytosol. Lysophospholipase L2 (2-acylglycerophosphotidate, n-C14:1) (EC 3.1.1.5), no gene assigned.
- 2-Acyl-sn-glycero-3-phosphoethanolamine (n-C14:1) + ATP + Tetradecenoate (n-C14:1) -> AMP + Phosphatidylethanolamine (ditetradec-7-enoyl, n-C14:1) + Diphosphate in the cytosol. 2-acyl-glycerophospho-ethanolamine acyltransferase (n-C14:1), encoded by WP_018924776.1.
- 2-Acyl-sn-glycero-3-phosphoglycerol (n-C14:1) + ATP + Tetradecenoate (n-C14:1) -> AMP + Phosphatidylglycerol (ditetradec-7-enoyl, n-C14:1) + Diphosphate in the cytosol. 2-acyl-glycerophospho-glycerol acyltransferase (n-C14:1), encoded by WP_018924776.1.
- 2-Acyl-sn-glycero-3-phosphoethanolamine (n-C12:0) + H2O -> Dodecanoate (n-C12:0) + Sn-Glycero-3-phosphoethanolamine + H+ in the cytosol. Lysophospholipase L2 (2-acylglycerophosphoethanolamine, n-C12:0), no gene assigned.
- 2-Acyl-sn-glycero-3-phosphoglycerol (n-C12:0) + ATP + Dodecanoate (n-C12:0) -> AMP + Phosphatidylglycerol (didodecanoyl, n-C12:0) + Diphosphate in the cytosol. 2-acyl-glycerophospho-glycerol acyltransferase (n-C12:0), encoded by WP_018924776.1.
- Sn-Glycero-3-phosphoethanolamine + H2O -> Ethanolamine + Glycerol 3-phosphate + H+ in the cytosol. Glycerophosphodiester phosphodiesterase (Glycerophosphoethanolamine) (EC 3.1.4.46), encoded by WP_018921819.1 or WP_018922051.1 or WP_083910778.1.
- 2-Acyl-sn-glycero-3-phosphoethanolamine (n-C16:0) + H2O -> Sn-Glycero-3-phosphoethanolamine + H+ + Hexadecanoate (n-C16:0) in the cytosol. Lysophospholipase L2 (2-acylglycerophosphoethanolamine, n-C16:0) (EC 3.1.1.5), encoded by WP_018921798.1.
- 2-Acyl-sn-glycero-3-phosphoglycerol (n-C16:0) + ATP + Hexadecanoate (n-C16:0) -> AMP + Phosphatidylglycerol (dihexadecanoyl, n-C16:0) + Diphosphate in the cytosol. 2-acyl-glycerophospho-glycerol acyltransferase (n-C16:0), encoded by WP_018924776.1.
- 2-Acyl-sn-glycero-3-phosphoethanolamine (n-C16:1) + H2O -> Sn-Glycero-3-phosphoethanolamine + H+ + Hexadecenoate (n-C16:1) in the cytosol. Lysophospholipase L2 (2-acylglycerophosphoethanolamine, n-C16:1), no gene assigned.
- 2-Acyl-sn-glycero-3-phosphoglycerol (n-C16:1) + ATP + Hexadecenoate (n-C16:1) -> AMP + Phosphatidylglycerol (dihexadec-9-enoyl, n-C16:1) + Diphosphate in the cytosol. 2-acyl-glycerophospho-glycerol acyltransferase (n-C16:1), encoded by WP_018924776.1.
- 2-Acyl-sn-glycero-3-phosphoethanolamine (n-C18:0) + H2O -> Sn-Glycero-3-phosphoethanolamine + H+ + Octadecanoate (n-C18:0) in the cytosol. Lysophospholipase L2 (2-acylglycerophosphoethanolamine, n-C18:0) (EC 3.1.1.5), encoded by WP_018921798.1.
- 2-Acyl-sn-glycero-3-phosphoethanolamine (n-C18:0) + ATP + Octadecanoate (n-C18:0) -> AMP + Phosphatidylethanolamine (dioctadecanoyl, n-C18:0) + Diphosphate in the cytosol. 2-acyl-glycerophospho-ethanolamine acyltransferase (n-C18:0) (EC 2.3.1.40), encoded by WP_018924776.1.
- 2-Acyl-sn-glycero-3-phosphoglycerol (n-C18:0) + ATP + Octadecanoate (n-C18:0) -> AMP + Phosphatidylglycerol (dioctadecanoyl, n-C18:0) + Diphosphate in the cytosol. 2-acyl-glycerophospho-glycerol acyltransferase (n-C18:0), encoded by WP_018924776.1.
- 2-Acyl-sn-glycero-3-phosphoethanolamine (n-C18:1) + H2O -> Sn-Glycero-3-phosphoethanolamine + H+ + Octadecenoate (n-C18:1) in the cytosol. Lysophospholipase L2 (2-acylglycerophosphoethanolamine, n-C18:1), no gene assigned.
- 2-Acyl-sn-glycero-3-phosphoglycerol (n-C18:1) + ATP + Octadecenoate (n-C18:1) -> AMP + Phosphatidylglycerol (dioctadec-11-enoyl, n-C18:1) + Diphosphate in the cytosol. 2-acyl-glycerophospho-glycerol acyltransferase (n-C18:1), encoded by WP_018924776.1.
- 2-Acyl-sn-glycero-3-phosphoglycerol (n-C12:0) + H2O -> Dodecanoate (n-C12:0) + Glycerophosphoglycerol + H+ in the cytosol. Lysophospholipase L2 (2-acylglycerophosphoglycerol, n-C12:0), no gene assigned.
- Glycerophosphoglycerol + H2O -> Glycerol + Glycerol 3-phosphate + H+ in the cytosol. Glycerophosphodiester phosphodiesterase (Glycerophosphoglycerol) (EC 3.1.4.46), encoded by WP_018922051.1 or WP_083910778.1.
- 2-Acyl-sn-glycero-3-phosphoglycerol (n-C16:1) + H2O -> Glycerophosphoglycerol + H+ + Hexadecenoate (n-C16:1) in the cytosol. Lysophospholipase L2 (2-acylglycerophosphoglycerol, n-C16:1), no gene assigned.
- 2-Acyl-sn-glycero-3-phosphoglycerol (n-C18:1) + H2O -> Glycerophosphoglycerol + H+ + Octadecenoate (n-C18:1) in the cytosol. Lysophospholipase L2 (2-acylglycerophosphoglycerol, n-C18:1), no gene assigned.
- H2O + 1,2-didodecanoyl-sn-glycerol 3-phosphate -> 1,2-Diacyl-sn-glycerol (didodecanoyl, n-C12:0) + Phosphate in the periplasm. Phosphatidate phosphatase (periplasmic, n-C12:0), no gene assigned.
- H2O + 1,2-dihexadec-9-enoyl-sn-glycerol 3-phosphate -> 1,2-Diacyl-sn-glycerol (dihexadec-9-enoyl, n-C16:1) + Phosphate in the periplasm. Phosphatidate phosphatase (periplasmic, n-C16:1), no gene assigned.
- H2O + 1,2-dioctadec-11-enoyl-sn-glycerol 3-phosphate -> 1,2-Diacyl-sn-glycerol (dioctadec-11-enoyl, n-C18:1) + Phosphate in the periplasm. Phosphatidate phosphatase (periplasmic, n-C18:1), no gene assigned.
- H2O + Phosphatidylglycerophosphate (didodecanoyl, n-C12:0) -> Phosphatidylglycerol (didodecanoyl, n-C12:0) + Phosphate in the periplasm. Phosphatidylglycerol phosphate phosphatase (periplasm, n-C14:0) (EC 3.1.3.27), no gene assigned.
- H2O + Phosphatidylglycerol (didodecanoyl, n-C12:0) -> 2-Acyl-sn-glycero-3-phosphoglycerol (n-C12:0) + Dodecanoate (n-C12:0) + H+ in the periplasm. Phospholipase A1 (phosphatidylglycerol, n-C12:0) (periplasm), no gene assigned.
- H2O + Phosphatidylglycerophosphate (ditetradecanoyl, n-C14:0) -> Phosphatidylglycerol (ditetradecanoyl, n-C14:0) + Phosphate in the periplasm. Phosphatidylglycerol phosphate phosphatase (periplasm, n-C14:0), no gene assigned.
- H2O + Phosphatidylglycerol (ditetradecanoyl, n-C14:0) -> 2-Acyl-sn-glycero-3-phosphoglycerol (n-C14:0) + H+ + Tetradecanoate (n-C14:0) in the periplasm. Phospholipase A1 (phosphatidylglycerol, n-C14:0) (periplasm), no gene assigned.
- H2O + Phosphatidylglycerol (ditetradecanoyl, n-C14:0) -> 1-Acyl-sn-glycero-3-phosphoglycerol (n-C14:0) + H+ + Tetradecanoate (n-C14:0) in the periplasm. Phospholipase A2 (phosphatidylglycerol, n-C14:0) (periplasm), no gene assigned.
- 1-Acyl-sn-glycero-3-phosphoglycerol (n-C14:0) + H2O -> Glycerophosphoglycerol + H+ + Tetradecanoate (n-C14:0) in the periplasm. Lysophospholipase L1 (2-acylglycerophosphoglycerol, n-C14:0) (periplasm), no gene assigned.
- H2O + Phosphatidylglycerophosphate (ditetradec-7-enoyl, n-C14:1) -> Phosphatidylglycerol (ditetradec-7-enoyl, n-C14:1) + Phosphate in the periplasm. Phosphatidylglycerol phosphate phosphatase (periplasm, n-C14:1), no gene assigned.
- 2 Phosphatidylglycerol (ditetradec-7-enoyl, n-C14:1) <-> Cardiolipin (tetratetradec-7-enoyl, n-C14:1) + Glycerol in the periplasm. Cardiolipin synthase (periplasmic, n-C14:1), no gene assigned.
- Cardiolipin (tetratetradec-7-enoyl, n-C14:1) + H2O -> H+ + 1,2-ditetradec-7-enoyl-sn-glycerol 3-phosphate + Phosphatidylglycerol (ditetradec-7-enoyl, n-C14:1) in the periplasm. Cardiolipin hydrolase (periplasm, n-C14:1), no gene assigned.
- H2O + 1,2-ditetradec-7-enoyl-sn-glycerol 3-phosphate -> 1,2-Diacyl-sn-glycerol (ditetradec-7-enoyl, n-C14:1) + Phosphate in the periplasm. Phosphatidate phosphatase (periplasmic, n-C14:1), no gene assigned.
- H2O + 1,2-ditetradec-7-enoyl-sn-glycerol 3-phosphate -> 2-tetradec-7-enoyl-sn-glycerol 3-phosphate + Tetradecenoate (n-C14:1) in the periplasm. Phospholipase A1 (phosphatidate, n-C14:1) (periplasm) (EC 3.1.1.32), no gene assigned.
- H2O + Phosphatidylglycerol (ditetradec-7-enoyl, n-C14:1) -> 2-Acyl-sn-glycero-3-phosphoglycerol (n-C14:1) + H+ + Tetradecenoate (n-C14:1) in the periplasm. Phospholipase A1 (phosphatidylglycerol, n-C14:1) (periplasm), no gene assigned.
- H2O + Phosphatidylglycerophosphate (dihexadec-9-enoyl, n-C16:1) -> Phosphatidylglycerol (dihexadec-9-enoyl, n-C16:1) + Phosphate in the periplasm. Phosphatidylglycerol phosphate phosphatase (periplasm, n-C16:1) (EC 3.1.3.27), no gene assigned.
- H2O + Phosphatidylglycerol (dihexadec-9-enoyl, n-C16:1) -> 2-Acyl-sn-glycero-3-phosphoglycerol (n-C16:1) + H+ + Hexadecenoate (n-C16:1) in the periplasm. Phospholipase A1 (phosphatidylglycerol, n-C16:1) (periplasm), no gene assigned.
- H2O + Phosphatidylglycerophosphate (dioctadec-11-enoyl, n-C18:1) -> Phosphatidylglycerol (dioctadec-11-enoyl, n-C18:1) + Phosphate in the periplasm. Phosphatidylglycerol phosphate phosphatase (periplasm, n-C18:1) (EC 3.1.3.27), no gene assigned.
- H2O + Phosphatidylglycerol (dioctadec-11-enoyl, n-C18:1) -> 2-Acyl-sn-glycero-3-phosphoglycerol (n-C18:1) + H+ + Octadecenoate (n-C18:1) in the periplasm. Phospholipase A1 (phosphatidylglycerol, n-C18:1) (periplasm), no gene assigned.
- H2O + 1,2-ditetradecanoyl-sn-glycerol 3-phosphate -> 2-tetradecanoyl-sn-glycerol 3-phosphate + Tetradecanoate (n-C14:0) in the periplasm. Phospholipase A1 (phosphatidate, n-C14:0) (periplasm) (EC 3.1.1.32), no gene assigned.
- H2O + Phosphatidylethanolamine (didodecanoyl, n-C12:0) -> 2-Acyl-sn-glycero-3-phosphoethanolamine (n-C12:0) + Dodecanoate (n-C12:0) + H+ in the periplasm. Phospholipase A1 (phosphatidylethanolamine, n-C12:0) (periplasm), no gene assigned.
- H2O + Phosphatidylethanolamine (ditetradecanoyl, n-C14:0) -> 2-Acyl-sn-glycero-3-phosphoethanolamine (n-C14:0) + H+ + Tetradecanoate (n-C14:0) in the periplasm. Phospholipase A1 (phosphatidylethanolamine, n-C14:0) (periplasm), no gene assigned.
- H2O + Phosphatidylethanolamine (ditetradec-7-enoyl, n-C14:1) -> 2-Acyl-sn-glycero-3-phosphoethanolamine (n-C14:1) + H+ + Tetradecenoate (n-C14:1) in the periplasm. Phospholipase A1 (phosphatidylethanolamine, n-C14:1) (periplasm), no gene assigned.
- H2O + Phosphatidylethanolamine (dihexadecanoyl, n-C16:0) -> 2-Acyl-sn-glycero-3-phosphoethanolamine (n-C16:0) + H+ + Hexadecanoate (n-C16:0) in the periplasm. Phospholipase A1 (phosphatidylethanolamine, n-C16:0) (periplasm) (EC 3.1.1.32), no gene assigned.
- H2O + Phosphatidylethanolamine (dihexadec-9enoyl, n-C16:1) -> 2-Acyl-sn-glycero-3-phosphoethanolamine (n-C16:1) + H+ + Hexadecenoate (n-C16:1) in the periplasm. Phospholipase A1 (phosphatidylethanolamine, n-C16:1) (periplasm), no gene assigned.
- H2O + Phosphatidylethanolamine (dioctadecanoyl, n-C18:0) -> 2-Acyl-sn-glycero-3-phosphoethanolamine (n-C18:0) + H+ + Octadecanoate (n-C18:0) in the periplasm. Phospholipase A1 (phosphatidylethanolamine, n-C18:0) (periplasm) (EC 3.1.1.32), no gene assigned.
- H2O + Phosphatidylethanolamine (dioctadec-11-enoyl, n-C18:1) -> 2-Acyl-sn-glycero-3-phosphoethanolamine (n-C18:1) + H+ + Octadecenoate (n-C18:1) in the periplasm. Phospholipase A1 (phosphatidylethanolamine, n-C18:1) (periplasm), no gene assigned.
- H2O + Phosphatidylglycerol (dihexadecanoyl, n-C16:0) -> 2-Acyl-sn-glycero-3-phosphoglycerol (n-C16:0) + H+ + Hexadecanoate (n-C16:0) in the periplasm. Phospholipase A1 (phosphatidylglycerol, n-C16:0) (periplasm), no gene assigned.
- H2O + Phosphatidylglycerol (dioctadecanoyl, n-C18:0) -> 2-Acyl-sn-glycero-3-phosphoglycerol (n-C18:0) + H+ + Octadecanoate (n-C18:0) in the periplasm. Phospholipase A1 (phosphatidylglycerol, n-C18:0) (periplasm), no gene assigned.

Genes: WP_018924776.1, WP_018922589.1, WP_018922217.1, WP_018922765.1, WP_018922222.1, WP_018922757.1, WP_018921722.1, WP_018922223.1, WP_018923052.1, WP_018921970.1, WP_018921819.1, WP_018922051.1, WP_083910778.1, WP_018921798.1, WP_018923668.1